# Protein biosynthesis > ribosome biogenesis > small ribosomal subunit (SSU) > SSU proteome > component RPS18

Organism: Marchantia polymorpha
Source: MapMan bin assignment (PLAZA 5.0)

Genes assigned to this bin (2):
- Mapoly0124s0041
- Mapoly0043s0135

Identifier: 17.1.3.1.20
Parent bin: Protein biosynthesis > ribosome biogenesis > small ribosomal subunit (SSU) > SSU proteome
